Pathway: Lipopolysaccharide biosynthesis - Chryseobacterium gleum
KEGG pathway cgle00540
Organism: Chryseobacterium gleum (Prokaryotes > Bacteria > Bacteroidota > Chryseobacterium)
Derived from the reference map by orthology, which does not show that the pathway is active here.
Class: Metabolism > Glycan biosynthesis and metabolism

## KDO2-lipid A biosynthesis, Raetz pathway, LpxL-LpxM type (module M00060, partly present)
1. UDP-N-acetyl-alpha-D-glucosamine => UDP-3-O-(3-hydroxytetradecanoyl)-N-acetylglucosamine. (3R)-3-Hydroxytetradecanoyl-[acyl-carrier protein] + UDP-N-acetyl-alpha-D-glucosamine <=> Acyl-carrier protein + UDP-3-O-(3-hydroxytetradecanoyl)-N-acetylglucosamine (R04567, EC 2.3.1.129). Catalysed by UDP-N-acetylglucosamine acyltransferase: lpxA (NCTC11432_02289).
2. UDP-3-O-(3-hydroxytetradecanoyl)-N-acetylglucosamine => UDP-3-O-(3-hydroxytetradecanoyl)-D-glucosamine. UDP-3-O-(3-hydroxytetradecanoyl)-N-acetylglucosamine + H2O <=> UDP-3-O-(3-hydroxytetradecanoyl)-D-glucosamine + Acetate (R04587, EC 3.5.1.108). Catalysed by UDP-3-O-[3-hydroxymyristoyl] N-acetylglucosamine deacetylase / 3-hydroxyacyl-[acyl-carrier-protein] dehydratase: lpxC (NCTC11432_02290).
3. UDP-3-O-(3-hydroxytetradecanoyl)-D-glucosamine => UDP-2,3-bis(3-hydroxytetradecanoyl)glucosamine. UDP-3-O-(3-hydroxytetradecanoyl)-D-glucosamine + (3R)-3-Hydroxytetradecanoyl-[acyl-carrier protein] <=> UDP-2,3-bis(3-hydroxytetradecanoyl)glucosamine + Acyl-carrier protein (R04550, EC 2.3.1.191). Catalysed by UDP-3-O-[3-hydroxymyristoyl] glucosamine N-acyltransferase: lpxD_1 (NCTC11432_02286), lpxD_2 (NCTC11432_02291).
4. UDP-2,3-bis(3-hydroxytetradecanoyl)glucosamine => Lipid X. UDP-2,3-bis(3-hydroxytetradecanoyl)glucosamine + H2O <=> UMP + Lipid X (R04549, EC 3.6.1.54). Catalysed by UDP-2,3-diacylglucosamine hydrolase: lpxH (NCTC11432_02446).
5. UDP-2,3-bis(3-hydroxytetradecanoyl)glucosamine + Lipid X => Lipid A disaccharide. UDP-2,3-bis(3-hydroxytetradecanoyl)glucosamine + Lipid X <=> UDP + Lipid A disaccharide (R04606, EC 2.4.1.182). Catalysed by lipid-A-disaccharide synthase: lpxB (NCTC11432_02794).
6. Lipid A disaccharide => 2,3,2'3'-Tetrakis(3-hydroxytetradecanoyl)-D-glucosaminyl-1,6-beta-D-glucosamine 1,4'-bisphosphate. ATP + Lipid A disaccharide <=> ADP + 2,3,2'3'-Tetrakis(3-hydroxytetradecanoyl)-D-glucosaminyl-1,6-beta-D-glucosamine 1,4'-bisphosphate (R04657, EC 2.7.1.130). Catalysed by tetraacyldisaccharide 4'-kinase: lpxK (NCTC11432_02696).
7. 2,3,2'3'-Tetrakis(3-hydroxytetradecanoyl)-D-glucosaminyl-1,6-beta-D-glucosamine 1,4'-bisphosphate => 3-Deoxy-D-manno-octulosonyl-lipid IV(A). 2,3,2'3'-Tetrakis(3-hydroxytetradecanoyl)-D-glucosaminyl-1,6-beta-D-glucosamine 1,4'-bisphosphate + CMP-3-deoxy-D-manno-octulosonate <=> 3-Deoxy-D-manno-octulosonyl-lipid IV(A) + CMP (R04658, EC 2.4.99.12). Catalysed by 3-deoxy-D-manno-octulosonic-acid transferase: waaA (NCTC11432_02832).
8. 3-Deoxy-D-manno-octulosonyl-lipid IV(A) => KDO2-lipid IVA. 3-Deoxy-D-manno-octulosonyl-lipid IV(A) + CMP-3-deoxy-D-manno-octulosonate <=> KDO2-lipid IVA + CMP (R05074, EC 2.4.99.13). Catalysed by 3-deoxy-D-manno-octulosonic-acid transferase: waaA.
9. KDO2-lipid IVA => Lauroyl-KDO2-lipid IV(A). Reaction R05146. No gene is listed for this step.
10. Lauroyl-KDO2-lipid IV(A) => KDO2-lipid A. Reaction R05075. No gene is listed for this step.

## Further reactions
* D-Arabinose 5-phosphate => 3-Deoxy-D-manno-octulosonate 8-phosphate. 3-Deoxy-D-manno-octulosonate 8-phosphate + Orthophosphate <=> Phosphoenolpyruvate + D-Arabinose 5-phosphate + H2O (R03254, EC 2.5.1.55). Catalysed by 2-dehydro-3-deoxyphosphooctonate aldolase (KDO 8-P synthase): kdsA (NCTC11432_00870).
* 3-Deoxy-D-manno-octulosonate 8-phosphate => 3-Deoxy-D-manno-octulosonate. 3-Deoxy-D-manno-octulosonate 8-phosphate + H2O <=> 3-Deoxy-D-manno-octulosonate + Orthophosphate (R03350, EC 3.1.3.45). Catalysed by 3-deoxy-D-manno-octulosonate 8-phosphate phosphatase (KDO 8-P phosphatase): kdsC (NCTC11432_03292).
* 3-Deoxy-D-manno-octulosonate => CMP-3-deoxy-D-manno-octulosonate. CTP + 3-Deoxy-D-manno-octulosonate <=> Diphosphate + CMP-3-deoxy-D-manno-octulosonate (R03351, EC 2.7.7.38). Catalysed by 3-deoxy-manno-octulosonate cytidylyltransferase (CMP-KDO synthetase): kpsU (NCTC11432_00891).
* D-Arabinose 5-phosphate <=> D-Ribulose 5-phosphate (R01530, EC 5.3.1.13). Catalysed by arabinose-5-phosphate isomerase: gutQ (NCTC11432_01037).
* 3-Deoxy-D-manno-octulosonyl-lipid IV(A) + CMP-3-deoxy-D-manno-octulosonate <=> Di[3-deoxy-D-manno-octulosonyl]-lipid IV(A) + CMP (R06285, EC 2.4.99.13). Catalysed by 3-deoxy-D-manno-octulosonic-acid transferase: waaA.

## Other genes on the map
* NCTC11432_00980: lipid
